Pathway: Cationic antimicrobial peptide (CAMP) resistance - Flavisolibacter tropicus
KEGG pathway fla01503
Organism: Flavisolibacter tropicus (Prokaryotes > Bacteria > Bacteroidota > Flavisolibacter)
Projected from a reference pathway through KEGG orthologs, so not all of it need apply to this organism.
Class: Human Diseases > Drug resistance: antimicrobial

Cationic antimicrobial peptides (CAMPs) play an important role in host defense against microbial infection and are key components of the innate immune response. These are found among all classes of life ranging from prokaryotes to humans. In addition to the natural peptides, thousands of synthetic variants have been produced. CAMPs weaken the integrity of the bacterial inner and outer membranes and subsequently kill bacterial cells. On the other hand, bacteria have developed a number of mechanisms against CAMPs. These resistance mechanisms include decreased affinity to CAMPs by substitution of anionic cell surface constituents with cationic molecules; biosynthesis and crosslinking of cell envelope components; external trapping mechanisms that bind or neutralize the CAMPs by direct secretion of proteins, or the release of CAMPs binding molecules from the host cell surface; membrane efflux pumps; and production of peptidases.

Interactions and regulation (reference wiring, genes placed by orthology)
SY85_00915 [acrA] group (SY85_00915 [acrA], SY85_04450 [acrA], SY85_04610 [acrA], SY85_21650 [acrA]) binds SY85_00920 [acrB] group (SY85_00920 [acrB], SY85_04445 [acrB], SY85_04615 [acrB], SY85_13825 [acrB], SY85_21655 [acrB]).
The complex of SY85_00915 [acrA] group + SY85_00920 [acrB] group binds SY85_03375 [tolC] group (SY85_03375 [tolC], SY85_03755 [tolC], SY85_04620 [tolC], SY85_17385 [tolC], SY85_18280 [tolC], SY85_20380 [tolC], SY85_21645 [tolC]).
SY85_12140 [lpxA] activates KDO2-lipid A.

Genes
SY85_00190: hypothetical protein [K01448; EC 3.5.1.28]
SY85_14970: hypothetical protein [K01448; EC 3.5.1.28]
SY85_06485: hypothetical protein [K04771; EC 3.4.21.107]
SY85_06630: serine protease [K04771; EC 3.4.21.107]
SY85_07970: serine protease [K04771; EC 3.4.21.107]
SY85_18820: hypothetical protein [K04771; EC 3.4.21.107]
SY85_00915: RND transporter [K03585]
SY85_04450: hypothetical protein [K03585]
SY85_04610: RND transporter [K03585]
SY85_13830: hemolysin
SY85_21650: RND transporter [K03585]
SY85_00920: multidrug transporter AcrB [K18138]
SY85_04445: RND transporter [K18138]
SY85_04615: acriflavin resistance protein [K18138]
SY85_13825: multidrug transporter AcrB [K18138]
SY85_21655: acriflavin resistance protein [K18138]
SY85_03375: hypothetical protein [K12340]
SY85_03755: hypothetical protein [K12340]
SY85_04620: hypothetical protein [K12340]
SY85_17385: transporter [K12340]
SY85_18280: hypothetical protein [K12340]
SY85_20380: hypothetical protein [K12340]
SY85_21645: transporter [K12340]
SY85_12140: acyl-ACP--UDP-N-acetylglucosamine O-acyltransferase [K00677; EC 2.3.1.129]
SY85_00440: ABC transporter permease [K14205; EC 2.3.2.3]
